EMBL GEMs Labilibacter aurantiacus HQYD1: Purine and Pyrimidine Biosynthesis
Organism: Labilibacter aurantiacus HQYD1
26 reactions and 26 genes.
The model file names no subsystems; reactions are grouped by the subsystem or pathway that their identifiers have in BiGG, VMH, KEGG or MetaCyc, so a group may be only a fragment of its pathway.

1. Phosphoribosylaminoimidazole carboxylase (mutase rxn) (AIRC3), EC 5.4.99.18
   5-amino-1-(5-phospho-D-ribosyl)imidazole-4-carboxylate <-> 5-phosphoribosyl-5-carboxyaminoimidazole  (cytosol)
   Genes: WP_075603815.1

2. Aspartate carbamoyltransferase (ASPCT), EC 2.1.3.2
   L-Aspartate + Carbamoyl phosphate -> N-Carbamoyl-L-aspartate + H+ + Phosphate  (cytosol)
   Genes: WP_068474536.1 or WP_075603634.1 or (WP_075603634.1 and WP_083634517.1)

3. Dihydroorotase (DHORTS), EC 3.5.2.3
   (S)-Dihydroorotate + H2O <-> N-Carbamoyl-L-aspartate + H+  (cytosol)
   Genes: WP_068474536.1 or WP_075602033.1

4. CTP synthase (glutamine) (CTPS2), EC 6.3.4.2
   ATP + L-Glutamine + H2O + UTP -> ADP + CTP + L-Glutamate + 2 H+ + Phosphate  (cytosol)
   Genes: WP_068472596.1

5. Dihydroorotic acid (menaquinone-8) (DHORD5)
   (S)-Dihydroorotate + Menaquinone 8 -> Menaquinol 8 + Orotate  (cytosol)
   Genes: WP_075602416.1 and WP_075602417.1

6. Orotate phosphoribosyltransferase (ORPT), EC 2.4.2.10
   Orotidine 5'-phosphate + Diphosphate <-> Orotate + 5-Phospho-alpha-D-ribose 1-diphosphate  (cytosol)
   Genes: WP_068474717.1

7. Glutamine phosphoribosyldiphosphate amidotransferase (GLUPRT), EC 2.4.2.14
   L-Glutamine + H2O + 5-Phospho-alpha-D-ribose 1-diphosphate -> L-Glutamate + Diphosphate + 5-Phospho-beta-D-ribosylamine  (cytosol)
   Genes: WP_075602037.1

8. Phosphoribosylglycinamide synthase (PRAGSr), EC 6.3.4.13
   ATP + Glycine + 5-Phospho-beta-D-ribosylamine <-> ADP + N1-(5-Phospho-D-ribosyl)glycinamide + H+ + Phosphate  (cytosol)
   Genes: WP_075602727.1

9. Phosphoribosylglycinamide formyltransferase (GARFT), EC 2.1.2.2
   10-Formyltetrahydrofolate + N1-(5-Phospho-D-ribosyl)glycinamide <-> N2-Formyl-N1-(5-phospho-D-ribosyl)glycinamide + H+ + 5,6,7,8-Tetrahydrofolate  (cytosol)
   Genes: WP_068471748.1

10. Phosphoribosylformylglycinamidine synthase (PRFGS), EC 6.3.5.3
   ATP + N2-Formyl-N1-(5-phospho-D-ribosyl)glycinamide + L-Glutamine + H2O -> ADP + 2-(Formamido)-N1-(5-phospho-D-ribosyl)acetamidine + L-Glutamate + H+ + Phosphate  (cytosol)
   Genes: WP_075601640.1

11. Phosphoribosylaminoimidazole synthase (PRAIS), EC 6.3.3.1
   ATP + 2-(Formamido)-N1-(5-phospho-D-ribosyl)acetamidine -> ADP + 5-amino-1-(5-phospho-D-ribosyl)imidazole + 2 H+ + Phosphate  (cytosol)
   Genes: WP_068473862.1 or WP_075602727.1

12. Phosphoribosylaminoimidazole carboxylase (AIRC2), EC 6.3.4.18
   5-amino-1-(5-phospho-D-ribosyl)imidazole + ATP + Bicarbonate -> 5-phosphoribosyl-5-carboxyaminoimidazole + ADP + H+ + Phosphate  (cytosol)
   Genes: WP_075603815.1

13. Phosphoribosylaminoimidazolecarboxamide formyltransferase (AICART), EC 2.1.2.3
   10-Formyltetrahydrofolate + 5-Amino-1-(5-Phospho-D-ribosyl)imidazole-4-carboxamide <-> 5-Formamido-1-(5-phospho-D-ribosyl)imidazole-4-carboxamide + 5,6,7,8-Tetrahydrofolate  (cytosol)
   Genes: WP_068474829.1

14. IMP cyclohydrolase (IMPC), EC 3.5.4.10
   H2O + IMP <-> 5-Formamido-1-(5-phospho-D-ribosyl)imidazole-4-carboxamide  (cytosol)
   Genes: WP_068474829.1

15. GAR transformylase-T (GART), EC 2.1.2.-
   ATP + Formate + N1-(5-Phospho-D-ribosyl)glycinamide -> ADP + N2-Formyl-N1-(5-phospho-D-ribosyl)glycinamide + H+ + Phosphate  (cytosol)
   Genes: WP_075601610.1

16. Dihydoorotic acid dehydrogenase  irreversible (DHORDi), EC 1.3.99.11
   (S)-Dihydroorotate + O2 -> Hydrogen peroxide + Orotate  (cytosol)
   Genes: WP_075602416.1 and WP_075602417.1

17. Orotidine-5'-phosphate decarboxylase (OMPDC), EC 4.1.1.23
   H+ + Orotidine 5'-phosphate -> CO2 + UMP  (cytosol)
   Genes: WP_068473856.1

18. Phosphoribosylaminoimidazolesuccinocarboxamide synthase (PRASCSi), EC 6.3.2.6
   5-amino-1-(5-phospho-D-ribosyl)imidazole-4-carboxylate + L-Aspartate + ATP -> (S)-2-[5-Amino-1-(5-phospho-D-ribosyl)imidazole-4-carboxamido]succinate + ADP + H+ + Phosphate  (cytosol)
   Genes: WP_068473150.1

19. Adenylosuccinate lyase (ADSL2r), EC 4.3.2.2
   (S)-2-[5-Amino-1-(5-phospho-D-ribosyl)imidazole-4-carboxamido]succinate <-> 5-Amino-1-(5-Phospho-D-ribosyl)imidazole-4-carboxamide + Fumarate  (cytosol)
   Genes: WP_068473711.1

20. Adenylsuccinate lyase (ADSL1r), EC 4.3.2.2
   N6-(1,2-Dicarboxyethyl)-AMP <-> AMP + Fumarate  (cytosol)
   Genes: WP_068473711.1

21. Adenylosuccinate synthase (ADSS), EC 6.3.4.4
   L-Aspartate + GTP + IMP -> N6-(1,2-Dicarboxyethyl)-AMP + GDP + 2 H+ + Phosphate  (cytosol)
   Genes: WP_075602276.1

22. Guanylate kinase  GMPdATP (GK2), EC 2.7.4.8
   DATP + GMP <-> DADP + GDP  (cytosol)
   Genes: WP_068472382.1

23. GMP reductase (GMPR), EC 1.7.1.7
   GMP + 2 H+ + NADPH -> IMP + NADP+ + Ammonium  (cytosol)
   Genes: WP_068475563.1

24. IMP dehydrogenase (IMPD), EC 1.1.1.205
   H2O + IMP + NAD+ -> H+ + NADH + Xanthosine 5'-phosphate  (cytosol)
   Genes: WP_068472941.1

25. GMP synthase (GMPS), EC 6.3.5.2
   ATP + Ammonium + Xanthosine 5'-phosphate -> AMP + GMP + 2 H+ + Diphosphate  (cytosol)
   Genes: WP_068472714.1 or WP_075602498.1 or WP_075604035.1

26. GMP synthase (GMPS2), EC 6.3.5.2
   ATP + L-Glutamine + H2O + Xanthosine 5'-phosphate -> AMP + L-Glutamate + GMP + 2 H+ + Diphosphate  (cytosol)
   Genes: WP_068472714.1 or WP_075602498.1 or WP_075604035.1

Genes: WP_068473711.1, WP_075602276.1, WP_068474829.1, WP_075603815.1, WP_068474536.1, WP_075603634.1, WP_083634517.1, WP_068472596.1, WP_075602416.1, WP_075602417.1, WP_075602033.1, WP_068471748.1, WP_075601610.1, WP_068472382.1, WP_075602037.1, WP_068475563.1, WP_068472714.1, WP_075602498.1, WP_075604035.1, WP_068472941.1, WP_068473856.1, WP_068474717.1, WP_075602727.1, WP_068473862.1, WP_068473150.1, WP_075601640.1